Pathway: One carbon pool by folate - Nonomuraea coxensis
KEGG pathway ncx00670
Organism: Nonomuraea coxensis (Prokaryotes > Bacteria > Actinomycetota > Nonomuraea)
Derived from the reference map by orthology, which does not show that the pathway is active here.
Class: Metabolism > Metabolism of cofactors and vitamins

Methionine degradation (module M00035, complete in this genome)
(1) L-Methionine => S-Adenosyl-L-methionine. Orthophosphate + Diphosphate + S-Adenosyl-L-methionine <=> ATP + L-Methionine + H2O (R00177, EC 2.5.1.6). Catalysed by S-adenosylmethionine synthetase: metK (Nocox_15140).
(2) S-Adenosyl-L-methionine => S-Adenosyl-L-homocysteine. S-Adenosyl-L-methionine + DNA cytosine <=> S-Adenosyl-L-homocysteine + 5-Methylcytosine in DNA (R04858, EC 2.1.1.37). Catalysed by DNA (cytosine-5)-methyltransferase 1: aplIM (Nocox_38540).
(3) S-Adenosyl-L-homocysteine => L-Homocysteine. S-Adenosyl-L-homocysteine + H2O <=> Adenosine + L-Homocysteine (R00192, EC 3.13.2.1). Catalysed by adenosylhomocysteinase: ahcY1 (Nocox_06065), ahcY2 (Nocox_06070).
(4) L-Serine + L-Homocysteine => L-Cystathionine. L-Serine + L-Homocysteine <=> L-Cystathionine + H2O (R01290, EC 4.2.1.22). Catalysed by cystathionine beta-synthase: cbs (Nocox_37355).

Betaine biosynthesis, choline => betaine (module M00555, complete in this genome)
(1) Choline => Betaine aldehyde. Choline + Acceptor <=> Betaine aldehyde + Reduced acceptor (R01025, EC 1.1.99.1). Catalysed by choline dehydrogenase: betA (Nocox_08610).
(2) Betaine aldehyde => Betaine. Betaine aldehyde + NAD+ + H2O <=> Betaine + NADH + 2 H+ (R02565, EC 1.2.1.8). Catalysed by betaine-aldehyde dehydrogenase: prr1 (Nocox_08695), prr2 (Nocox_09080). Alternatively: Betaine aldehyde + NADP+ + H2O <=> Betaine + NADPH + 2 H+ (R02566, EC 1.2.1.8). Catalysed by betaine-aldehyde dehydrogenase: prr1, prr2.

C1-unit interconversion, prokaryotes (module M00140, partly present)
(1) Tetrahydrofolate <=> 5,10-Methylenetetrahydrofolate. 5,10-Methylenetetrahydrofolate + Glycine + H2O <=> Tetrahydrofolate + L-Serine (R00945, EC 2.1.2.1). Catalysed by glycine hydroxymethyltransferase: glyA1 (Nocox_07975), glyA2 (Nocox_29755).
(2) 5,10-Methylenetetrahydrofolate <=> 5,10-Methenyltetrahydrofolate. 5,10-Methylenetetrahydrofolate + NADP+ <=> 5,10-Methenyltetrahydrofolate + NADPH (R01220, EC 1.5.1.5). Catalysed by methylenetetrahydrofolate dehydrogenase (NADP+) / methenyltetrahydrofolate cyclohydrolase: folD (Nocox_04960).
(3) 5,10-Methenyltetrahydrofolate <=> 10-Formyltetrahydrofolate. 5,10-Methenyltetrahydrofolate + H2O <=> 10-Formyltetrahydrofolate + H+ (R01655, EC 3.5.4.9). Catalysed by methylenetetrahydrofolate dehydrogenase (NADP+) / methenyltetrahydrofolate cyclohydrolase: folD.
(4) 10-Formyltetrahydrofolate <=> Tetrahydrofolate. Reaction R00943. No gene is listed for this step.

Further reactions
* Tetrahydrofolate + N,N-Dimethylglycine => 5,10-Methylenetetrahydrofolate + Sarcosine. N,N-Dimethylglycine + Tetrahydrofolate + Oxygen <=> Sarcosine + 5,10-Methylenetetrahydrofolate + Hydrogen peroxide (R01564, EC 1.5.3.10). Catalysed by dimethylglycine oxidase: mlr2 (Nocox_10415).
* 5-Methyltetrahydrofolate <=> Tetrahydrofolate. 5-Methyltetrahydrofolate + L-Homocysteine <=> Tetrahydrofolate + L-Methionine (R00946, EC 2.1.1.13). Catalysed by 5-methyltetrahydrofolate--homocysteine methyltransferase: metH (Nocox_26185).
* Tetrahydrofolate <=> 5,10-Methylenetetrahydrofolate. [Protein]-S8-aminomethyldihydrolipoyllysine + Tetrahydrofolate <=> Dihydrolipoylprotein + 5,10-Methylenetetrahydrofolate + Ammonia (R04125, EC 2.1.2.10). Catalysed by glycine cleavage system T protein (aminomethyltransferase): gcvT1 (Nocox_08430).
* 5,10-Methylenetetrahydrofolate <=> Tetrahydrofolate. 5,10-Methylenetetrahydrofolate + dUMP + NADPH + H+ <=> Tetrahydrofolate + dTMP + NADP+ (R06613, EC 2.1.1.148). Catalysed by thymidylate synthase (FAD): thyX (Nocox_18820).
* 5,10-Methylenetetrahydrofolate => 5-Methyltetrahydrofolate. 5-Methyltetrahydrofolate + NAD+ <=> 5,10-Methylenetetrahydrofolate + NADH + H+ (R07168, EC 1.5.1.54). Catalysed by methylenetetrahydrofolate reductase (NADH): metF (Nocox_15005).
* 5,10-Methenyltetrahydrofolate => Folinic acid. Folinic acid <=> 5,10-Methenyltetrahydrofolate + H2O (R02300, EC 2.1.2.10). Catalysed by glycine cleavage system T protein (aminomethyltransferase): gcvT1.
* Folinic acid => 5,10-Methenyltetrahydrofolate. ATP + Folinic acid + H+ <=> ADP + Orthophosphate + 5,10-Methenyltetrahydrofolate (R02301, EC 6.3.3.2). Catalysed by 5-formyltetrahydrofolate cyclo-ligase: Nocox_37915.
* 5,10-Methenyltetrahydrofolate => Tetrahydrofolate. 5'-Phosphoribosylglycinamide + 5,10-Methenyltetrahydrofolate + H2O <=> 5'-Phosphoribosyl-N-formylglycinamide + Tetrahydrofolate (R04326, EC 2.1.2.2). Catalysed by phosphoribosylglycinamide formyltransferase 1: purN (Nocox_04925).
* 10-Formyltetrahydrofolate => Tetrahydrofolate. 10-Formyltetrahydrofolate + H2O <=> Formate + Tetrahydrofolate (R00944, EC 3.5.1.10). Catalysed by formyltetrahydrofolate deformylase: purU (Nocox_32235).
* 10-Formyltetrahydrofolate <=> Tetrahydrofolate. 10-Formyltetrahydrofolate + 5'-Phosphoribosylglycinamide <=> Tetrahydrofolate + 5'-Phosphoribosyl-N-formylglycinamide (R04325, EC 2.1.2.2). Catalysed by phosphoribosylglycinamide formyltransferase 1: purN.
* 10-Formyltetrahydrofolate <=> Tetrahydrofolate. 10-Formyltetrahydrofolate + 1-(5'-Phosphoribosyl)-5-amino-4-imidazolecarboxamide <=> Tetrahydrofolate + 1-(5'-Phosphoribosyl)-5-formamido-4-imidazolecarboxamide (R04560, EC 2.1.2.3). Catalysed by phosphoribosylaminoimidazolecarboxamide formyltransferase / IMP cyclohydrolase: purH (Nocox_04930).
* L-Homocysteine => L-Methionine. S-Methyl-L-methionine + L-Homocysteine <=> 2 L-Methionine (R11063, EC 2.1.1.10). Catalysed by homocysteine S-methyltransferase: mmuM (Nocox_14835).

Other genes on the map
* gcvP (Nocox_18920): Glycine dehydrogenase (decarboxylating) [K00281; EC 1.4.4.2]
* pdhD (Nocox_14470): Dihydrolipoyl dehydrogenase [K00382; EC 1.8.1.4]
* lpdC (Nocox_39505): Dihydrolipoyl dehydrogenase [K00382; EC 1.8.1.4]
* gcvH (Nocox_08425): Glycine cleavage system H protein [K02437]

Modules complete in this genome
* Methionine degradation (M00035)
* Betaine biosynthesis, choline => betaine (M00555)
* Glycine cleavage system (M00621)
